Clusters of the STRING functional association network
Organism: Arachis hypogaea

Mostly uncharacterized, incl. Plant specific eukaryotic initiation factor 4B, and Anisotropic cell growth: Ahy_B09g098223, Ahy_B08g089605, Ahy_B08g091100, Ahy_B06g081054, Ahy_B02g059747, Ahy_B02g061273, Ahy_B01g056176, Ahy_A10g049727, Ahy_A09g043045, Ahy_A07g031915, Ahy_A07g036264, Ahy_A06g027691, Ahy_A06g027777, Ahy_A01g003340
Mixed, incl. Cell-cell adhesion via plasma-membrane adhesion molecules, and Protein of unknown function DUF1517: Ahy_B05g074506, Ahy_B03g064048, Ahy_A09g044502, Ahy_A07g037428, Ahy_A06g027486, Ahy_A04g020110
Mixed, incl. Growth factor activity: Ahy_B08g089605, Ahy_B02g059747, Ahy_B02g061273, Ahy_A06g027691, Ahy_A01g003340
Mixed, incl. Plant specific eukaryotic initiation factor 4B, and Anisotropic cell growth: Ahy_B09g098223, Ahy_B08g091100, Ahy_B06g081054, Ahy_B01g056176, Ahy_A10g049727, Ahy_A06g027777
Mixed, incl. Thylakoid membrane protein Ssl2009-like, and Coiled-coil domain-containing protein 90-like: Ahy_B10g101921, Ahy_B06g084667, Ahy_B06g085862, Ahy_B05g076617, Ahy_B05g079284, Ahy_A10g050314, Ahy_A07g034979, Ahy_A03g016089
Mixed, incl. Growth factor activity: Ahy_B09g096417, Ahy_B05g078535, Ahy_A07g036711, Ahy_A05g025082, Ahy_A01g001665
Mixed, incl. Lysosome: Ahy_B09g098155, Ahy_B03g065888, Ahy_A09g044615, Ahy_A06g029616, Ahy_A05g023677
Mixed, incl. Thylakoid membrane protein Ssl2009-like, and 2-alkenal reductase [NAD(P)+] activity: A0A444WRF8, A0A444WUZ7, Ahy_B10g104203, Ahy_B09g095748, Ahy_B07g088482, Ahy_B07g088480, Ahy_B05g078067, Ahy_B03g067561, Ahy_B02g059361, Ahy_A07g035112, Ahy_A05g024897, Ahy_A04g019732
Mixed, incl. Thylakoid membrane protein Ssl2009-like, and Mitochondrial carrier domain superfamily: A0A444WRF8, Ahy_B09g095748, Ahy_B07g088480, Ahy_B03g067561, Ahy_A07g035112
Thylakoid membrane protein Ssl2009-like, and Mitochondrial carrier domain superfamily: Ahy_B07g088482, Ahy_B05g078067, Ahy_B02g059361, Ahy_A05g024897, Ahy_A04g019732
Mostly uncharacterized, incl. Thioredoxin-like fold domain-containing protein MRL7/MRL7L, and THUMP domain-containing protein 1-like: Ahy_B10g104330, Ahy_B10g105088, Ahy_B09g099742, Ahy_B08g093929, Ahy_B05g074285, Ahy_B05g074271, Ahy_B05g077221, Ahy_A09g041844, Ahy_A09g045079, Ahy_A05g024445, Ahy_A03g013497
Mixed, incl. B3 DNA binding domain, and Allantoin biosynthetic process: Ahy_B10g104330, Ahy_B10g105088, Ahy_B08g093929, Ahy_A09g045079, Ahy_A05g024445, Ahy_A03g013497
Mostly uncharacterized, incl. Borealin, C-terminal, and DNA demethylase activity: A0A444WRM7, Ahy_B10g104959, Ahy_A09g046456, Ahy_B09g098442, Ahy_B09g099984, Ahy_B08g094151, Ahy_B07g087913, Ahy_B07g088090, Ahy_B07g088302, Ahy_B06g080403, Ahy_B06g081553, Ahy_B06g083029, Ahy_B06g085182, Ahy_B05g073847, Ahy_B05g073892, Ahy_B05g079296, Ahy_B05g079484, Ahy_B04g069617, Ahy_B03g068087, Ahy_B03g068766, Ahy_B02g057207, Ahy_B02g057231, Ahy_B02g057192, Ahy_B02g057173, Ahy_B02g057190, Ahy_B02g057226, Ahy_B02g058288, Ahy_B01g051542, Ahy_B01g053372, Ahy_B01g055497, Ahy_A10g048440, Ahy_A10g048697, Ahy_A10g049999, Ahy_A09g044828, Ahy_A09g045325, Ahy_A08g038828, Ahy_A08g038833, Ahy_A08g039226, Ahy_A06g030076, Ahy_A05g023708, Ahy_A05g023731, Ahy_A05g023758, Ahy_A05g023774, Ahy_A04g021075, Ahy_A03g016508, Ahy_A03g016888, Ahy_A02g005775, Ahy_A02g009641, Ahy_A02g010049, Ahy_A01g003125, Ahy_A01g004183
Mixed, incl. Borealin, C-terminal, and Soybean trypsin inhibitor (Kunitz) family of protease inhibitors: A0A444WRM7, Ahy_B10g104959, Ahy_A09g046456, Ahy_B09g098442, Ahy_B07g088090, Ahy_B07g088302, Ahy_B06g080403, Ahy_B06g083029, Ahy_B06g085182, Ahy_B05g079296, Ahy_B05g079484, Ahy_B02g057207, Ahy_B02g057231, Ahy_B02g057192, Ahy_B02g057173, Ahy_B02g057190, Ahy_B02g057226, Ahy_B01g051542, Ahy_A10g048697, Ahy_A10g049999, Ahy_A09g044828, Ahy_A08g039226, Ahy_A06g030076, Ahy_A05g023708, Ahy_A05g023731, Ahy_A05g023758, Ahy_A05g023774, Ahy_A02g005775, Ahy_A02g009641, Ahy_A01g004183
Mostly uncharacterized, incl. Borealin, C-terminal, and DNA demethylase activity: A0A444WRM7, Ahy_B10g104959, Ahy_B09g098442, Ahy_B07g088090, Ahy_B07g088302, Ahy_B06g080403, Ahy_B06g083029, Ahy_B05g079296, Ahy_B05g079484, Ahy_B02g057207, Ahy_B02g057231, Ahy_B02g057192, Ahy_B02g057173, Ahy_B02g057226, Ahy_B01g051542, Ahy_A10g048697, Ahy_A10g049999, Ahy_A09g044828, Ahy_A08g039226, Ahy_A06g030076, Ahy_A05g023731, Ahy_A05g023774, Ahy_A02g005775, Ahy_A02g009641
Mostly uncharacterized, incl. Borealin, C-terminal, and Response to benzoic acid: Ahy_B10g104959, Ahy_B09g098442, Ahy_B07g088090, Ahy_B07g088302, Ahy_B06g083029, Ahy_B05g079296, Ahy_B05g079484, Ahy_B02g057207, Ahy_B02g057231, Ahy_B02g057192, Ahy_B02g057173, Ahy_A10g049999, Ahy_A09g044828, Ahy_A08g039226, Ahy_A02g005775, Ahy_A02g009641
Mostly uncharacterized, incl. Borealin, C-terminal, and Response to benzoic acid: Ahy_B10g104959, Ahy_B09g098442, Ahy_B06g083029, Ahy_B05g079296, Ahy_B05g079484, Ahy_B02g057207, Ahy_B02g057192, Ahy_A10g049999, Ahy_A09g044828, Ahy_A08g039226, Ahy_A02g009641
Mixed, incl. Response to benzoic acid, and Clathrin coat assembly: Ahy_B09g098442, Ahy_B06g083029, Ahy_B02g057207, Ahy_A09g044828, Ahy_A08g039226, Ahy_A02g009641
Mixed, incl. Transcription activator GLK1/2-like, and Phytosulfokine: Ahy_B09g099984, Ahy_B08g094151, Ahy_B06g081553, Ahy_B05g073847, Ahy_B05g073892, Ahy_B04g069617, Ahy_B03g068766, Ahy_B01g053372, Ahy_B01g055497, Ahy_A09g045325, Ahy_A08g038828, Ahy_A08g038833, Ahy_A04g021075, Ahy_A03g016508, Ahy_A03g016888, Ahy_A02g010049, Ahy_A01g003125
Mixed, incl. Phytosulfokine, and Protein TILLER ANGLE CONTROL 1: Ahy_B09g099984, Ahy_B08g094151, Ahy_B06g081553, Ahy_B05g073892, Ahy_B04g069617, Ahy_B03g068766, Ahy_B01g055497, Ahy_A08g038828, Ahy_A08g038833, Ahy_A03g016508, Ahy_A03g016888, Ahy_A02g010049
Mixed, incl. Protein TILLER ANGLE CONTROL 1, and Growth factor activity: Ahy_B08g094151, Ahy_B06g081553, Ahy_B04g069617, Ahy_A08g038833, Ahy_A03g016508, Ahy_A02g010049
Mixed, incl. Cell migration, and Protein DA1-like: A0A444WP24, A0A444WQ23, A0A444WSL7, A0A444WVH9, Ahy_B10g100619, Ahy_B10g100618, Ahy_B10g102534, Ahy_B10g106341, Ahy_B09g095367, Ahy_B09g100014, Ahy_B06g080714, Ahy_B06g081903, Ahy_B06g086071, Ahy_B06g086046, Ahy_B05g075135, Ahy_B05g078308, Ahy_B05g078616, Ahy_B05g079449, Ahy_B05g079472, Ahy_B04g069322, Ahy_B04g069485, Ahy_B04g069484, Ahy_B04g070412, Ahy_B04g071505, Ahy_B04g072876, Ahy_B03g061936, Ahy_B03g063081, Ahy_B01g052305, Ahy_B01g052556, Ahy_B01g055372, Ahy_B01g056060, Ahy_B01g056929, Ahy_A10g050988, Ahy_A10g051203, Ahy_A09g042227, Ahy_A09g045982, Ahy_A08g039656, Ahy_A07g032025, Ahy_A06g027142, Ahy_A06g029168, Ahy_A04g018753, Ahy_A04g020659, Ahy_A04g021187, Ahy_A04g021185, Ahy_A04g021340, Ahy_A03g010363, Ahy_A03g011410, Ahy_A03g016439, Ahy_A02g005143, Ahy_A02g006039, Ahy_A02g006076, Ahy_A02g010085, Ahy_A01g000065, Ahy_A01g000765, Ahy_A01g001230, Ahy_A01g001494, Ahy_A01g004848
Transcription activator GLK1/2-like, and Protein of unknown function DUF3769: Ahy_B05g073847, Ahy_B01g053372, Ahy_A09g045325, Ahy_A04g021075, Ahy_A01g003125
Mostly uncharacterized, incl. Domain of unknown function (DUF3783), and Triphosphatase activity: Ahy_B10g106411, Ahy_B09g098873, Ahy_B08g090661, Ahy_B04g071737, Ahy_B02g057181, Ahy_B02g058051, Ahy_B02g060873, Ahy_A10g049751, Ahy_A09g041404, Ahy_A07g031625, Ahy_A05g024610, Ahy_A05g025576, Ahy_A04g018272, Ahy_A04g020851, Ahy_A03g016505, Ahy_A02g007652, Ahy_A02g010022
Mostly uncharacterized, incl. Triphosphatase activity, and Putative nuclear localisation signal: Ahy_B10g106411, Ahy_B02g057181, Ahy_B02g058051, Ahy_B02g060873, Ahy_A10g049751, Ahy_A07g031625, Ahy_A05g025576, Ahy_A04g018272, Ahy_A04g020851, Ahy_A03g016505, Ahy_A02g007652, Ahy_A02g010022
Mixed, incl. B3 DNA binding domain, and Rx, N-terminal: Ahy_B10g106411, Ahy_B02g057181, Ahy_B02g060873, Ahy_A07g031625, Ahy_A02g007652, Ahy_A02g010022
Mixed, incl. Cell migration, and Protein DA1-like: A0A444WP24, A0A444WQ23, A0A444WSL7, A0A444WVH9, Ahy_B10g100619, Ahy_B10g100618, Ahy_B10g102534, Ahy_B10g106341, Ahy_B09g095367, Ahy_B09g100014, Ahy_B06g080714, Ahy_B06g086071, Ahy_B06g086046, Ahy_B05g078308, Ahy_B05g078616, Ahy_B05g079449, Ahy_B05g079472, Ahy_B04g069322, Ahy_B04g069485, Ahy_B04g069484, Ahy_B04g070412, Ahy_B04g071505, Ahy_B04g072876, Ahy_B03g061936, Ahy_B03g063081, Ahy_B01g052305, Ahy_B01g052556, Ahy_B01g055372, Ahy_B01g056060, Ahy_B01g056929, Ahy_A10g051203, Ahy_A09g042227, Ahy_A09g045982, Ahy_A08g039656, Ahy_A07g032025, Ahy_A06g027142, Ahy_A06g029168, Ahy_A04g018753, Ahy_A04g020659, Ahy_A04g021187, Ahy_A04g021185, Ahy_A04g021340, Ahy_A03g011410, Ahy_A02g005143, Ahy_A02g006039, Ahy_A02g006076, Ahy_A02g010085, Ahy_A01g000065, Ahy_A01g000765, Ahy_A01g001230, Ahy_A01g001494, Ahy_A01g004848
Mixed, incl. Determination of bilateral symmetry, and Domain of unknown function DUF4283: Ahy_B10g100435, Ahy_B09g095730, Ahy_B09g096324, Ahy_B09g097685, Ahy_B08g093702, Ahy_B06g082092, Ahy_B06g085088, Ahy_B05g074497, Ahy_B02g058567, Ahy_B02g059153, Ahy_B02g061113, Ahy_B02g061604, Ahy_B01g052247, Ahy_B01g053062, Ahy_A08g039539, Ahy_A08g039665, Ahy_A08g039888, Ahy_A08g040777, Ahy_A06g028242, Ahy_A06g030084, Ahy_A03g011678, Ahy_A03g011745, Ahy_A03g011922, Ahy_A03g012494, Ahy_A03g012856, Ahy_A02g006127, Ahy_A02g006421, Ahy_A02g009637, Ahy_A01g000208, Ahy_A01g000706, Ahy_A01g004672
Mixed, incl. Cell-matrix adhesion, and Protein DA1-like: A0A444WP24, A0A444WQ23, A0A444WSL7, A0A444WVH9, Ahy_B10g100618, Ahy_B10g106341, Ahy_B06g080714, Ahy_B06g086071, Ahy_B06g086046, Ahy_B05g078308, Ahy_B05g078616, Ahy_B05g079449, Ahy_B05g079472, Ahy_B04g069485, Ahy_B04g069484, Ahy_B03g061936, Ahy_B03g063081, Ahy_B01g052305, Ahy_B01g052556, Ahy_B01g055372, Ahy_B01g056060, Ahy_B01g056929, Ahy_A09g045982, Ahy_A08g039656, Ahy_A07g032025, Ahy_A06g027142, Ahy_A06g029168, Ahy_A04g021187, Ahy_A04g021185, Ahy_A03g011410, Ahy_A02g006076, Ahy_A02g010085, Ahy_A01g000065, Ahy_A01g000765, Ahy_A01g001494, Ahy_A01g004848
Mostly uncharacterized, incl. Determination of bilateral symmetry, and RNA-directed DNA polymerase activity: Ahy_B10g100435, Ahy_B09g095730, Ahy_B09g097685, Ahy_B08g093702, Ahy_B06g082092, Ahy_B05g074497, Ahy_B02g058567, Ahy_B02g059153, Ahy_B02g061113, Ahy_B02g061604, Ahy_B01g052247, Ahy_B01g053062, Ahy_A08g039665, Ahy_A08g040777, Ahy_A06g028242, Ahy_A06g030084, Ahy_A03g011678, Ahy_A03g011745, Ahy_A03g011922, Ahy_A03g012494, Ahy_A03g012856, Ahy_A02g006421, Ahy_A02g009637, Ahy_A01g004672
Mixed, incl. Determination of bilateral symmetry, and Domain in FBox and BRCT domain containing plant proteins: Ahy_B08g093702, Ahy_B02g061113, Ahy_B02g061604, Ahy_B01g052247, Ahy_A08g039665, Ahy_A08g040777, Ahy_A06g030084, Ahy_A03g011678, Ahy_A03g011745, Ahy_A02g006421, Ahy_A01g004672
Mixed, incl. Determination of bilateral symmetry, and Domain in FBox and BRCT domain containing plant proteins: Ahy_B08g093702, Ahy_B02g061113, Ahy_B02g061604, Ahy_A03g011678, Ahy_A03g011745, Ahy_A01g004672
Mixed, incl. RNA-directed DNA polymerase activity, and BED zinc finger: Ahy_B10g100435, Ahy_B09g095730, Ahy_B09g097685, Ahy_B01g053062, Ahy_A06g028242, Ahy_A03g011922, Ahy_A03g012856, Ahy_A02g009637
Cell-matrix adhesion, and Protein DA1-like: A0A444WP24, A0A444WQ23, A0A444WSL7, Ahy_B10g100618, Ahy_B06g080714, Ahy_B06g086071, Ahy_B06g086046, Ahy_B05g078308, Ahy_B05g078616, Ahy_B05g079449, Ahy_B05g079472, Ahy_B04g069485, Ahy_B04g069484, Ahy_B03g063081, Ahy_B01g052305, Ahy_B01g052556, Ahy_B01g055372, Ahy_B01g056060, Ahy_B01g056929, Ahy_A09g045982, Ahy_A08g039656, Ahy_A07g032025, Ahy_A06g027142, Ahy_A06g029168, Ahy_A04g021187, Ahy_A04g021185, Ahy_A03g011410, Ahy_A02g010085, Ahy_A01g000065, Ahy_A01g000765, Ahy_A01g004848
Mixed, incl. Programmed cell death protein 2, C-terminal, and Non-specific lipid-transfer protein-like: Ahy_B03g066429, Ahy_B01g051541, Ahy_A10g048657, Ahy_A07g031231, Ahy_A03g014857, Ahy_A01g004182
Cell-matrix adhesion, and Protein DA1-like: A0A444WQ23, Ahy_B06g080714, Ahy_B06g086071, Ahy_B06g086046, Ahy_B05g078308, Ahy_B05g079449, Ahy_B05g079472, Ahy_B04g069485, Ahy_B04g069484, Ahy_B03g063081, Ahy_B01g052305, Ahy_B01g055372, Ahy_B01g056929, Ahy_A09g045982, Ahy_A08g039656, Ahy_A07g032025, Ahy_A06g029168, Ahy_A04g021187, Ahy_A04g021185, Ahy_A03g011410, Ahy_A02g010085, Ahy_A01g000065, Ahy_A01g000765, Ahy_A01g004848
Mixed, incl. Cysteine-type endopeptidase inhibitor activity, and D-mannose binding lectin: Ahy_B05g074358, Ahy_B05g079379, Ahy_B03g065519, Ahy_A06g026733, Ahy_A06g030179, Ahy_A05g023632, Ahy_A05g023631, Ahy_A05g023635, Ahy_A03g013276, Ahy_A03g015479, Ahy_A02g006636, Ahy_A01g000315
Cysteine-type endopeptidase inhibitor activity, and UspA: Ahy_B03g065519, Ahy_A06g026733, Ahy_A06g030179, Ahy_A05g023635, Ahy_A01g000315
Mixed, incl. D-mannose binding lectin, and Domain of unknown function DUF2439: Ahy_B05g074358, Ahy_B05g079379, Ahy_A05g023632, Ahy_A03g013276, Ahy_A03g015479
Cell-matrix adhesion, and Protein DA1-like: A0A444WQ23, Ahy_B06g080714, Ahy_B06g086046, Ahy_B05g078308, Ahy_B05g079449, Ahy_B05g079472, Ahy_B04g069485, Ahy_B04g069484, Ahy_B01g052305, Ahy_A09g045982, Ahy_A08g039656, Ahy_A07g032025, Ahy_A04g021187, Ahy_A04g021185, Ahy_A03g011410, Ahy_A02g010085, Ahy_A01g000765, Ahy_A01g004848
